Organism: Musa acuminata
Source: MapMan bin assignment (PLAZA 5.0)

Genes assigned to this bin (8):
Ma07_g22370, Ma05_g25850, Ma08_g06290, Ma06_g38350, Ma02_g07140, Ma03_g12920, Ma06_g04550, Ma01_g20070

MapMan bin: Solute transport > primary active transport > VHP PPase family > proton-translocating pyrophosphatase (VHP1)
Identifier: 24.1.4.1
Parent bin: Solute transport > primary active transport > VHP PPase family
